Organism: Rattus norvegicus (translated from human by orthology)

Regulation collected from pathway and interaction resources:
A0A0G2JSI8 regulates transcription of [this gene product] [HTRIdb; PMID 20610535]
Creb3l1 (Cyclic AMP-responsive element-binding protein 3-like protein 1) represses transcription of [this gene product] [ExTRI, NTNU.Curated; PMID 24716865]

Target: A6K3W8
Identifier: A6K3W8